One subsystem of 1756987.3 (emmamglass/ProbioticsAndWomensHealth), a genome-scale metabolic model of Peptoniphilus vaginalis: 4 reactions and 4 genes.
The model file names no subsystems; reactions are grouped by the subsystem or pathway that their identifiers have in BiGG, VMH, KEGG or MetaCyc, so a group may be only a fragment of its pathway.
Gene identifiers with a prefix, such as phar:NCTC13077_00370, appear to be sequence matches in KEGG and can belong to other species.

reaction | equation | compartment | EC | gene rule | PMID
7,8-diaminonanoate transaminase | 8-Amino-7-oxononanoate + S-Adenosyl-L-methionine <=> 7-8-Diaminononanoate + S-Adenosyl-4-methylthio-2-oxobutanoate | cytosol | 2.6.1.62 | phar:NCTC13077_00370 | -
7,8-Diaminononanoate:carbon-dioxide cyclo-ligase | ATP + CO2 + 7-8-Diaminononanoate => Dethiobiotin + ADP + Phosphate + 3 H+ | cytosol | 6.3.3.3 | phar:NCTC13077_00369 | -
Biotin:CoA ligase (AMP-forming) | BIOT + ATP => Biotinyl-5-AMP + PPi | cytosol | 6.2.1.11, 6.3.4.10, 6.3.4.11 | wci:WS105_0555 or phar:NCTC13077_00358 | -
Biotinyl-5'-AMP:apo-[carboxylase] ligase (AMP-forming) | Apo-[carboxylase] + Biotinyl-5-AMP <=> AMP + 2 H+ + Holo-[carboxylase] | cytosol | 6.3.4.10, 6.3.4.11, 6.3.4.15 | wci:WS105_0555 or phar:NCTC13077_00358 | -

Subsystem: Biotin metabolism